Development of root hair

Organism: Cynara cardunculus var. scolymus
Source: Plant Reactome R-CCD-9639861; GO: root hair cell development (GO:0080147)

Inferred computationally, by protein orthology, from the curated rice pathway; names of forms and residue numbers follow that pathway's proteins.

Parent pathway: Root structure development

Steps (the source gives no order):

Reaction 1: Expression of XXT1
Outputs: Ccrd_006395
Compartment: cell wall

Reaction 2: Expression of EXPA17
Outputs: Homologues of EXPA17
Compartment: cell wall
Where:
  Homologues of EXPA17 = any of Ccrd_006267, Ccrd_002486

Reaction 3: Expression of FH1
Outputs: Homologues of FH1
Compartment: plasma membrane
Where:
  Homologues of FH1 = any of Ccrd_003771, Ccrd_017947

Reaction 4: Expression of SNDP1
Outputs: Homologues of SNDP1
Compartment: plasma membrane
Where:
  Homologues of SNDP1 = any of Ccrd_019718, Ccrd_004735, Ccrd_010901

Reaction 5: Expression of AUX1
Outputs: Homologues of AUX1
Compartment: plasma membrane
Where:
  Homologues of AUX1 = any of Ccrd_014644, Ccrd_011709

Reaction 6: Expression of NOX3
Outputs: Homologues of NOX3
Compartment: plasma membrane
Where:
  Homologues of NOX3 = any of Ccrd_009578, Ccrd_009579

Reaction 7: Expression of ABIL2
Outputs: Homologues of PP2C-like
Compartment: cytosol
Where:
  Homologues of PP2C-like = any of Ccrd_005025, Ccrd_020196, Ccrd_015787, Ccrd_023847

Reaction 8: Expression of SAPK10
Outputs: Homologues of SnRK2-like
Compartment: cytosol
Where:
  Homologues of SnRK2-like = any of Ccrd_019057, Ccrd_010833, Ccrd_005401, Ccrd_019761

Participating genes (20): Ccrd_002486, Ccrd_003771, Ccrd_004735, Ccrd_005025, Ccrd_005401, Ccrd_006267, Ccrd_006395, Ccrd_009578, Ccrd_009579, Ccrd_010833, Ccrd_010901, Ccrd_011709, Ccrd_014644, Ccrd_015787, Ccrd_017947, Ccrd_019057, Ccrd_019718, Ccrd_019761, Ccrd_020196, Ccrd_023847